One subsystem of EMBL GEMs Hymenobacter roseosalivarius DSM 11622, a genome-scale metabolic model of Hymenobacter roseosalivarius DSM 11622: 7 reactions and 3 genes.
The model file names no subsystems; reactions are grouped by the subsystem or pathway that their identifiers have in BiGG, VMH, KEGG or MetaCyc, so a group may be only a fragment of its pathway.

reaction | equation | compartment | EC | gene rule | PMID
4 hydroxyphenylacetate 3 monooxygenase FADH2 | FADH2 + O2 + 4-Hydroxyphenylacetate → FAD + H2O + 3-4-Dihydroxyphenylacetate | cytosol | 1.14.14.9 | - | -
3 4 dihydroxyphenylacetate 2 3 dioxygenase | O2 + 3-4-Dihydroxyphenylacetate → H+ + 2-Hydroxy-5-carboxymethylmuconate-Semialdehyde | cytosol | 1.13.11.15 | WP_084446358.1 | -
4 carboxy 2 hydroxymuconate 6 semialdehyde dehydrogenase | H2O + NAD+ + 2-Hydroxy-5-carboxymethylmuconate-Semialdehyde → 2 H+ + NADH + 5-Carboxymethyl-2-hydroxymuconate | cytosol | 1.2.1.60 | - | -
5 carboxymethyl 2 hydroxymuconate delta isomerase | 5-Carboxymethyl-2-hydroxymuconate → 5-Carboxy-2-oxohept-3-enedioate | cytosol | 5.3.3.10 | WP_084446838.1 | -
5 carboxy 2 oxohept 3 enedioate decarboxylation | H+ + 5-Carboxy-2-oxohept-3-enedioate → CO2 + 2-Hydroxyhepta-2-4-dienedioate | cytosol | - | WP_084446901.1 | -
2hh24dd hydratase | H2O + 2-Hydroxyhepta-2-4-dienedioate → 4-Hydroxy-2-ketopimelate | cytosol | - | - | -
4h2kpi Lyase | 4-Hydroxy-2-ketopimelate → Pyruvate + Succinic semialdehyde | cytosol | 4.1.2.52 | - | -

Subsystem: 4 hydroxyphenylacetate catabolism